Organism: Homo sapiens

Components:
ATP6V0E1 (V-type proton ATPase subunit e 1, UniProt O15342)
AQP5 (Aquaporin-5, UniProt P55064)
TCIRG1 (V-type proton ATPase 116 kDa subunit a 3, UniProt Q13488)
SERINC2 (Serine incorporator 2, UniProt Q96SA4)
ATP6V0A2 (V-type proton ATPase 116 kDa subunit a 2, UniProt Q9Y487)

hu.MAP: huMAP3_09324.1
Evidence: machine learning method evidence used in automatic assertion (ECO:0008004)

Complex: Predicted complex AQP5-ATP6V0A2-ATP6V0E1-SERINC2 and others
Complex Portal accession: CPX-24303